Organism: Tropicimonas sediminicola. Proteins placed by automatic annotation (unreviewed entries).

Sub-pathway: succinyl-CoA from propanoyl-CoA
Step 1 of 3: propionyl-CoA carboxylase (EC 6.4.1.3). Genes: SAMN05421757_107223 (A0A239KQ25)
  propanoyl-CoA + hydrogencarbonate + ATP = (S)-methylmalonyl-CoA + ADP + phosphate + H(+) [RHEA:23720]

Pathway: propanoyl-CoA degradation (metabolic intermediate metabolism) in Tropicimonas sediminicola.
